DNA replication - Solobacterium moorei
KEGG pathway smoe03030
Organism: Solobacterium moorei (Prokaryotes > Bacteria > other Bacillota > Solobacterium)
Projected from a reference pathway through KEGG orthologs, so not all of it need apply to this organism.
Class: Genetic Information Processing > Replication and repair

Genes:
RGT18_19960: hypothetical protein [K02342; EC 2.7.7.7]
dnaE (RGT18_11890): DNA polymerase III subunit alpha [K02337; EC 2.7.7.7]
RGT18_12560: DNA polymerase III subunit alpha [K03763; EC 2.7.7.7]
dnaX (RGT18_00120): DNA polymerase III subunit gamma/tau [K02343; EC 2.7.7.7]
holB (RGT18_25550): DNA polymerase III subunit delta' [K02341; EC 2.7.7.7]
RGT18_13710: hypothetical protein [K02340; EC 2.7.7.7]
dnaN (RGT18_00020): DNA polymerase III subunit beta [K02338; EC 2.7.7.7]
dnaB (RGT18_21950): replicative DNA helicase [K02314; EC 5.6.2.3]
dnaG (RGT18_11350): DNA primase [K02316; EC 2.7.7.101]
ssb_1 (RGT18_02810): single-stranded DNA-binding protein [K03111]
ssb_2 (RGT18_05380): single-stranded DNA-binding protein [K03111]
RGT18_07880: hypothetical protein [K03111]
ssb_3 (RGT18_17470): single-stranded DNA-binding protein [K03111]
ssb_4 (RGT18_21070): single-stranded DNA-binding protein [K03111]
RGT18_23310: hypothetical protein [K03111]
RGT18_17790: ribonuclease HII [K03470; EC 3.1.26.4]
rnhC (RGT18_12330): ribonuclease HIII [K03471; EC 3.1.26.4]
polA (RGT18_17090): DNA polymerase I [K02335; EC 2.7.7.7]
ligA (RGT18_06040): NAD-dependent DNA ligase LigA [K01972; EC 6.5.1.2]
